MapMan bin: Vesicle trafficking > post-Golgi trafficking > vesicle tethering > RAB-GTPase activation
Species: Carpinus fangiana
Database: MapMan bin assignment (PLAZA 5.0)
Identifier: 22.3.4.2
Parent bin: Vesicle trafficking > post-Golgi trafficking > vesicle tethering
Child terms with annotated genes: Vesicle trafficking > post-Golgi trafficking > vesicle tethering > RAB-GTPase activation > RAB-GTPase-activating protein (RAB-GAP) (15)

Vesicle trafficking > post-Golgi trafficking > vesicle tethering > RAB-GTPase activation > RAB-GTPase-activating protein (RAB-GAP) (15):
- Cfa007992
- Cfa014908
- Cfa003414
- Cfa017482
- Cfa003383
- Cfa016187
- Cfa001570
- Cfa014281
- Cfa013447
- Cfa019567
- Cfa015208
- Cfa011926
- Cfa015223
- Cfa025053
- Cfa023432
